Glycerophospholipid metabolism in Flavobacterium antarcticum DSM 19726
Subsystem of EMBL GEMs Flavobacterium antarcticum DSM 19726, a genome-scale metabolic model of Flavobacterium antarcticum DSM 19726. It holds 82 reactions and 11 genes.
The model file names no subsystems; reactions are grouped by the subsystem or pathway that their identifiers have in BiGG, VMH, KEGG or MetaCyc, so a group may be only a fragment of its pathway.

reaction | equation | compartment | EC | gene rule | PMID
2-acyl-glycerophospho-glycerol acyltransferase (n-C12:0) | 2-Acyl-sn-glycero-3-phosphoglycerol (n-C12:0) + ATP + Dodecanoate (n-C12:0) => AMP + Phosphatidylglycerol (didodecanoyl, n-C12:0) + Diphosphate | cytosol | - | - | -
2-acyl-glycerophospho-glycerol acyltransferase (n-C14:0) | 2-Acyl-sn-glycero-3-phosphoglycerol (n-C14:0) + ATP + Tetradecanoate (n-C14:0) => AMP + Phosphatidylglycerol (ditetradecanoyl, n-C14:0) + Diphosphate | cytosol | - | - | -
2-acyl-glycerophospho-glycerol acyltransferase (n-C16:0) | 2-Acyl-sn-glycero-3-phosphoglycerol (n-C16:0) + ATP + Hexadecanoate (n-C16:0) => AMP + Phosphatidylglycerol (dihexadecanoyl, n-C16:0) + Diphosphate | cytosol | - | - | -
2-acyl-glycerophospho-glycerol acyltransferase (n-C16:1) | 2-Acyl-sn-glycero-3-phosphoglycerol (n-C16:1) + ATP + Hexadecenoate (n-C16:1) => AMP + Phosphatidylglycerol (dihexadec-9-enoyl, n-C16:1) + Diphosphate | cytosol | - | - | -
2-acyl-glycerophospho-glycerol acyltransferase (n-C18:1) | 2-Acyl-sn-glycero-3-phosphoglycerol (n-C18:1) + ATP + Octadecenoate (n-C18:1) => AMP + Phosphatidylglycerol (dioctadec-11-enoyl, n-C18:1) + Diphosphate | cytosol | - | - | -
Lysophospholipase L2 (2-acylglycerophosphotidate, n-C18:0) | 2-octadecanoyl-sn-glycerol 3-phosphate + H2O => Glycerol 3-phosphate + 2 H+ + Octadecanoate (n-C18:0) | cytosol | 3.1.1.5 | - | -
Glycerol-3-phosphate acyltransferase (C12:0) | Dodecanoyl-ACP (n-C12:0ACP) + Glycerol 3-phosphate => 1-dodecanoyl-sn-glycerol 3-phosphate + Acyl carrier protein | cytosol | 2.3.1.15 | - | -
1-tetradecanoyl-sn-glycerol 3-phosphate O-acyltransferase (n-C12:0) | 1-dodecanoyl-sn-glycerol 3-phosphate + Dodecanoyl-ACP (n-C12:0ACP) => Acyl carrier protein + 1,2-didodecanoyl-sn-glycerol 3-phosphate | cytosol | 2.3.1.51 | WP_022827687.1 or WP_022828958.1 | -
CDP-diacylglycerol synthetase (n-C12:0) | CTP + H+ + 1,2-didodecanoyl-sn-glycerol 3-phosphate => CDP-1,2-didodecanoylglycerol + Diphosphate | cytosol | 2.7.7.41 | WP_022828028.1 or WP_022828238.1 | -
Phosphatidylserine syntase (n-C12:0) | CDP-1,2-didodecanoylglycerol + L-Serine => CMP + H+ + Phosphatidylserine (didodecanoyl, n-C12:0) | cytosol | 2.7.8.8 | WP_022829060.1 | -
Phosphatidylserine decarboxylase (n-C12:0) | H+ + Phosphatidylserine (didodecanoyl, n-C12:0) => CO2 + Phosphatidylethanolamine (didodecanoyl, n-C12:0) | cytosol | 4.1.1.65 | WP_022828029.1 | -
Glycerol-3-phosphate acyltransferase (C14:0) | Glycerol 3-phosphate + Myristoyl-ACP (n-C14:0ACP) => 1-tetradecanoyl-sn-glycerol 3-phosphate + Acyl carrier protein | cytosol | 2.3.1.15 | - | -
1-tetradecanoyl-sn-glycerol 3-phosphate O-acyltransferase (n-C14:0) | 1-tetradecanoyl-sn-glycerol 3-phosphate + Myristoyl-ACP (n-C14:0ACP) => Acyl carrier protein + 1,2-ditetradecanoyl-sn-glycerol 3-phosphate | cytosol | 2.3.1.51 | WP_022827687.1 or WP_022828958.1 | -
CDP-diacylglycerol synthetase (n-C14:0) | CTP + H+ + 1,2-ditetradecanoyl-sn-glycerol 3-phosphate => CDP-1,2-ditetradecanoylglycerol + Diphosphate | cytosol | 2.7.7.41 | WP_022828028.1 or WP_022828238.1 | -
Phosphatidylserine syntase (n-C14:0) | CDP-1,2-ditetradecanoylglycerol + L-Serine => CMP + H+ + Phosphatidylserine (ditetradecanoyl, n-C14:0) | cytosol | - | WP_022829060.1 | -
Phosphatidylserine decarboxylase (n-C14:0) | H+ + Phosphatidylserine (ditetradecanoyl, n-C14:0) => CO2 + Phosphatidylethanolamine (ditetradecanoyl, n-C14:0) | cytosol | - | WP_022828029.1 | -
Glycerol-3-phosphate acyltransferase (C14:1) | Glycerol 3-phosphate + Cis-tetradec-7-enoyl-[acyl-carrier protein] (n-C14:1) => 1-tetradec-7-enoyl-sn-glycerol 3-phosphate + Acyl carrier protein | cytosol | 2.3.1.15 | - | -
1-tetradec-7-enoyl-sn-glycerol 3-phosphate O-acyltransferase (n-C14:1) | 1-tetradec-7-enoyl-sn-glycerol 3-phosphate + Cis-tetradec-7-enoyl-[acyl-carrier protein] (n-C14:1) => Acyl carrier protein + 1,2-ditetradec-7-enoyl-sn-glycerol 3-phosphate | cytosol | 2.3.1.51 | WP_022828958.1 | -
CDP-diacylglycerol synthetase (n-C14:1) | CTP + H+ + 1,2-ditetradec-7-enoyl-sn-glycerol 3-phosphate => CDP-1,2-ditetradec-7-enoylglycerol + Diphosphate | cytosol | 2.7.7.41 | WP_022828028.1 | -
Phosphatidylglycerol synthase (n-C14:1) | CDP-1,2-ditetradec-7-enoylglycerol + Glycerol 3-phosphate => CMP + H+ + Phosphatidylglycerophosphate (ditetradec-7-enoyl, n-C14:1) | cytosol | - | - | -
Glycerol-3-phosphate acyltransferase (C16:0) | Glycerol 3-phosphate + Palmitoyl-ACP (n-C16:0ACP) => 1-hexadecanoyl-sn-glycerol 3-phosphate + Acyl carrier protein | cytosol | 2.3.1.15 | - | -
1-hexadecanoyl-sn-glycerol 3-phosphate O-acyltransferase (n-C16:0) | 1-hexadecanoyl-sn-glycerol 3-phosphate + Palmitoyl-ACP (n-C16:0ACP) => Acyl carrier protein + 1,2-dihexadecanoyl-sn-glycerol 3-phosphate | cytosol | 2.3.1.51 | WP_022827687.1 or WP_022828958.1 or WP_026718757.1 | -
CDP-diacylglycerol synthetase (n-C16:0) | CTP + H+ + 1,2-dihexadecanoyl-sn-glycerol 3-phosphate => CDP-1,2-dihexadecanoylglycerol + Diphosphate | cytosol | 2.7.7.41 | WP_022828028.1 or WP_022828238.1 | -
Phosphatidylserine syntase (n-C16:0) | CDP-1,2-dihexadecanoylglycerol + L-Serine => CMP + H+ + Phosphatidylserine (dihexadecanoyl, n-C16:0) | cytosol | 2.7.8.8 | WP_022829060.1 | -
Phosphatidylserine decarboxylase (n-C16:0) | H+ + Phosphatidylserine (dihexadecanoyl, n-C16:0) => CO2 + Phosphatidylethanolamine (dihexadecanoyl, n-C16:0) | cytosol | 4.1.1.65 | WP_022828029.1 | -
Glycerol-3-phosphate acyltransferase (C16:1) | Glycerol 3-phosphate + Cis-hexadec-9-enoyl-[acyl-carrier protein] (n-C16:1) => 1-hexadec-9-enoyl-sn-glycerol 3-phosphate + Acyl carrier protein | cytosol | 2.3.1.15 | - | -
1-hexadec-7-enoyl-sn-glycerol 3-phosphate O-acyltransferase (n-C16:1) | 1-hexadec-9-enoyl-sn-glycerol 3-phosphate + Cis-hexadec-9-enoyl-[acyl-carrier protein] (n-C16:1) => Acyl carrier protein + 1,2-dihexadec-9-enoyl-sn-glycerol 3-phosphate | cytosol | 2.3.1.51 | WP_022827687.1 or WP_022828958.1 | -
CDP-diacylglycerol synthetase (n-C16:1) | CTP + H+ + 1,2-dihexadec-9-enoyl-sn-glycerol 3-phosphate => CDP-1,2-dihexadec-9-enoylglycerol + Diphosphate | cytosol | 2.7.7.41 | WP_022828028.1 or WP_022828238.1 | -
Phosphatidylserine syntase (n-C16:1) | CDP-1,2-dihexadec-9-enoylglycerol + L-Serine => CMP + H+ + Phosphatidylserine (dihexadec-9-enoyl, n-C16:1) | cytosol | 2.7.8.8 | WP_022829060.1 | -
Phosphatidylserine decarboxylase (n-C16:1) | H+ + Phosphatidylserine (dihexadec-9-enoyl, n-C16:1) => CO2 + Phosphatidylethanolamine (dihexadec-9enoyl, n-C16:1) | cytosol | 4.1.1.65 | WP_022828029.1 | -
Glycerol-3-phosphate acyltransferase (C18:0) | Glycerol 3-phosphate + Octadecanoyl-ACP (n-C18:0ACP) => 1-octadecanoyl-sn-glycerol 3-phosphate + Acyl carrier protein | cytosol | 2.3.1.15 | - | -
1-octadecanoyl-sn-glycerol 3-phosphate O-acyltransferase (n-C18:0) | 1-octadecanoyl-sn-glycerol 3-phosphate + Octadecanoyl-ACP (n-C18:0ACP) => Acyl carrier protein + 1,2-dioctadecanoyl-sn-glycerol 3-phosphate | cytosol | 2.3.1.51 | WP_022827687.1 or WP_022828958.1 | -
CDP-diacylglycerol synthetase (n-C18:0) | CTP + H+ + 1,2-dioctadecanoyl-sn-glycerol 3-phosphate => CDP-1,2-dioctadecanoylglycerol + Diphosphate | cytosol | 2.7.7.41 | WP_022828028.1 or WP_022828238.1 | -
Phosphatidylserine syntase (n-C18:0) | CDP-1,2-dioctadecanoylglycerol + L-Serine => CMP + H+ + Phosphatidylserine (dioctadecanoyl, n-C18:0) | cytosol | 2.7.8.8 | WP_022829060.1 | -
Phosphatidylserine decarboxylase (n-C18:0) | H+ + Phosphatidylserine (dioctadecanoyl, n-C18:0) => CO2 + Phosphatidylethanolamine (dioctadecanoyl, n-C18:0) | cytosol | 4.1.1.65 | WP_022828029.1 | -
Glycerol-3-phosphate acyltransferase (C18:1) | Glycerol 3-phosphate + Cis-octadec-11-enoyl-[acyl-carrier protein] (n-C18:1) => 1-octadec-11-enoyl-sn-glycerol 3-phosphate + Acyl carrier protein | cytosol | 2.3.1.15 | - | -
1-octadec-7-enoyl-sn-glycerol 3-phosphate O-acyltransferase (n-C18:1) | 1-octadec-11-enoyl-sn-glycerol 3-phosphate + Cis-octadec-11-enoyl-[acyl-carrier protein] (n-C18:1) => Acyl carrier protein + 1,2-dioctadec-11-enoyl-sn-glycerol 3-phosphate | cytosol | 2.3.1.51 | WP_022827687.1 or WP_022828958.1 | -
CDP-diacylglycerol synthetase (n-C18:1) | CTP + H+ + 1,2-dioctadec-11-enoyl-sn-glycerol 3-phosphate => CDP-1,2-dioctadec-11-enoylglycerol + Diphosphate | cytosol | 2.7.7.41 | WP_022828028.1 or WP_022828238.1 | -
Phosphatidylserine syntase (n-C18:1) | CDP-1,2-dioctadec-11-enoylglycerol + L-Serine => CMP + H+ + Phosphatidylserine (dioctadec-11-enoyl, n-C18:1) | cytosol | 2.7.8.8 | WP_022829060.1 | -
Phosphatidylserine decarboxylase (n-C18:1) | H+ + Phosphatidylserine (dioctadec-11-enoyl, n-C18:1) => CO2 + Phosphatidylethanolamine (dioctadec-11-enoyl, n-C18:1) | cytosol | 4.1.1.65 | WP_022828029.1 | -
Glycerol-3-phosphate dehydrogenase (NAD) | Glycerol 3-phosphate + NAD+ <=> Dihydroxyacetone phosphate + H+ + NADH | cytosol | 1.1.1.94 | WP_026718626.1 | -
2-acyl-glycerophospho-glycerol acyltransferase (n-C18:0) | 2-Acyl-sn-glycero-3-phosphoglycerol (n-C18:0) + ATP + Octadecanoate (n-C18:0) => AMP + Phosphatidylglycerol (dioctadecanoyl, n-C18:0) + Diphosphate | cytosol | - | - | -
Lysophospholipase L2 (2-acylglycerophosphoethanolamine, n-C18:0) | 2-Acyl-sn-glycero-3-phosphoethanolamine (n-C18:0) + H2O => Sn-Glycero-3-phosphoethanolamine + H+ + Octadecanoate (n-C18:0) | cytosol | 3.1.1.5 | - | -
Glycerophosphodiester phosphodiesterase (Glycerophosphoethanolamine) | Sn-Glycero-3-phosphoethanolamine + H2O => Ethanolamine + Glycerol 3-phosphate + H+ | cytosol | 3.1.4.46 | WP_022826530.1 or WP_022828593.1 | -
Lysophospholipase L2 (2-acylglycerophosphoglycerol, n-C14:1) | 2-Acyl-sn-glycero-3-phosphoglycerol (n-C14:1) + H2O => Glycerophosphoglycerol + H+ + Tetradecenoate (n-C14:1) | cytosol | - | - | -
Glycerophosphodiester phosphodiesterase (Glycerophosphoglycerol) | Glycerophosphoglycerol + H2O => Glycerol + Glycerol 3-phosphate + H+ | cytosol | 3.1.4.46 | WP_022826530.1 or WP_022828593.1 | -
2-acyl-glycerophospho-ethanolamine acyltransferase (n-C14:1) | 2-Acyl-sn-glycero-3-phosphoethanolamine (n-C14:1) + ATP + Tetradecenoate (n-C14:1) => AMP + Phosphatidylethanolamine (ditetradec-7-enoyl, n-C14:1) + Diphosphate | cytosol | - | - | -
2-acyl-glycerophospho-glycerol acyltransferase (n-C14:1) | 2-Acyl-sn-glycero-3-phosphoglycerol (n-C14:1) + ATP + Tetradecenoate (n-C14:1) => AMP + Phosphatidylglycerol (ditetradec-7-enoyl, n-C14:1) + Diphosphate | cytosol | - | - | -
Phosphatidylglycerol phosphate phosphatase (periplasm, n-C14:1) | H2O + Phosphatidylglycerophosphate (ditetradec-7-enoyl, n-C14:1) => Phosphatidylglycerol (ditetradec-7-enoyl, n-C14:1) + Phosphate | periplasm | - | - | -
Phospholipase A1 (phosphatidylglycerol, n-C14:1) (periplasm) | H2O + Phosphatidylglycerol (ditetradec-7-enoyl, n-C14:1) => 2-Acyl-sn-glycero-3-phosphoglycerol (n-C14:1) + H+ + Tetradecenoate (n-C14:1) | periplasm | - | WP_022827105.1 | -
Phospholipase A1 (phosphatidate, n-C18:0) (periplasm) | H2O + 1,2-dioctadecanoyl-sn-glycerol 3-phosphate => 2-octadecanoyl-sn-glycerol 3-phosphate + Octadecanoate (n-C18:0) | periplasm | 3.1.1.32 | WP_022827105.1 | -
Phospholipase A1 (phosphatidylethanolamine, n-C14:1) (periplasm) | H2O + Phosphatidylethanolamine (ditetradec-7-enoyl, n-C14:1) => 2-Acyl-sn-glycero-3-phosphoethanolamine (n-C14:1) + H+ + Tetradecenoate (n-C14:1) | periplasm | - | WP_022827105.1 | -
Phospholipase A1 (phosphatidylethanolamine, n-C18:0) (periplasm) | H2O + Phosphatidylethanolamine (dioctadecanoyl, n-C18:0) => 2-Acyl-sn-glycero-3-phosphoethanolamine (n-C18:0) + H+ + Octadecanoate (n-C18:0) | periplasm | 3.1.1.32 | WP_022827105.1 | -
Phospholipase A1 (phosphatidylglycerol, n-C12:0) (periplasm) | H2O + Phosphatidylglycerol (didodecanoyl, n-C12:0) => 2-Acyl-sn-glycero-3-phosphoglycerol (n-C12:0) + Dodecanoate (n-C12:0) + H+ | periplasm | - | WP_022827105.1 | -
Phospholipase A1 (phosphatidylglycerol, n-C14:0) (periplasm) | H2O + Phosphatidylglycerol (ditetradecanoyl, n-C14:0) => 2-Acyl-sn-glycero-3-phosphoglycerol (n-C14:0) + H+ + Tetradecanoate (n-C14:0) | periplasm | - | WP_022827105.1 | -
Phospholipase A1 (phosphatidylglycerol, n-C16:0) (periplasm) | H2O + Phosphatidylglycerol (dihexadecanoyl, n-C16:0) => 2-Acyl-sn-glycero-3-phosphoglycerol (n-C16:0) + H+ + Hexadecanoate (n-C16:0) | periplasm | - | WP_022827105.1 | -
Phospholipase A1 (phosphatidylglycerol, n-C16:1) (periplasm) | H2O + Phosphatidylglycerol (dihexadec-9-enoyl, n-C16:1) => 2-Acyl-sn-glycero-3-phosphoglycerol (n-C16:1) + H+ + Hexadecenoate (n-C16:1) | periplasm | - | WP_022827105.1 | -
Phospholipase A1 (phosphatidylglycerol, n-C18:0) (periplasm) | H2O + Phosphatidylglycerol (dioctadecanoyl, n-C18:0) => 2-Acyl-sn-glycero-3-phosphoglycerol (n-C18:0) + H+ + Octadecanoate (n-C18:0) | periplasm | - | WP_022827105.1 | -
Phospholipase A1 (phosphatidylglycerol, n-C18:1) (periplasm) | H2O + Phosphatidylglycerol (dioctadec-11-enoyl, n-C18:1) => 2-Acyl-sn-glycero-3-phosphoglycerol (n-C18:1) + H+ + Octadecenoate (n-C18:1) | periplasm | - | WP_022827105.1 | -
Phospholipase A2 (phosphatidate, n-C12:0) (periplasm) | H2O + 1,2-didodecanoyl-sn-glycerol 3-phosphate => 1-dodecanoyl-sn-glycerol 3-phosphate + Dodecanoate (n-C12:0) + H+ | periplasm | 3.1.1.4 | WP_022827105.1 | -
Lysophospholipase L1 (2-acylglycerophosphotidate, n-C12:0) (periplasm) | 1-dodecanoyl-sn-glycerol 3-phosphate + H2O => Dodecanoate (n-C12:0) + Glycerol 3-phosphate + H+ | periplasm | 3.1.1.5 | - | -
Phospholipase A2 (phosphatidate, n-C14:0) (periplasm) | H2O + 1,2-ditetradecanoyl-sn-glycerol 3-phosphate => 1-tetradecanoyl-sn-glycerol 3-phosphate + H+ + Tetradecanoate (n-C14:0) | periplasm | 3.1.1.4 | WP_022827105.1 | -
Lysophospholipase L1 (2-acylglycerophosphotidate, n-C14:0) (periplasm) | 1-tetradecanoyl-sn-glycerol 3-phosphate + H2O => Glycerol 3-phosphate + H+ + Tetradecanoate (n-C14:0) | periplasm | 3.1.1.5 | - | -
Phospholipase A2 (phosphatidate, n-C14:1) (periplasm) | H2O + 1,2-ditetradec-7-enoyl-sn-glycerol 3-phosphate => 1-tetradec-7-enoyl-sn-glycerol 3-phosphate + H+ + Tetradecenoate (n-C14:1) | periplasm | 3.1.1.4 | WP_022827105.1 | -
Lysophospholipase L1 (2-acylglycerophosphotidate, n-C14:1) (periplasm) | 1-tetradec-7-enoyl-sn-glycerol 3-phosphate + H2O => Glycerol 3-phosphate + H+ + Tetradecenoate (n-C14:1) | periplasm | 3.1.1.5 | - | -
Phospholipase A2 (phosphatidate, n-C16:0) (periplasm) | H2O + 1,2-dihexadecanoyl-sn-glycerol 3-phosphate => 1-hexadecanoyl-sn-glycerol 3-phosphate + H+ + Hexadecanoate (n-C16:0) | periplasm | 3.1.1.4 | WP_022827105.1 | -
Lysophospholipase L1 (2-acylglycerophosphotidate, n-C16:0) (periplasm) | 1-hexadecanoyl-sn-glycerol 3-phosphate + H2O => Glycerol 3-phosphate + H+ + Hexadecanoate (n-C16:0) | periplasm | 3.1.1.5 | - | -
Phospholipase A2 (phosphatidate, n-C16:1) (periplasm) | H2O + 1,2-dihexadec-9-enoyl-sn-glycerol 3-phosphate => 1-hexadec-9-enoyl-sn-glycerol 3-phosphate + H+ + Hexadecenoate (n-C16:1) | periplasm | - | WP_022827105.1 | -
Lysophospholipase L1 (2-acylglycerophosphotidate, n-C16:1) (periplasm) | 1-hexadec-9-enoyl-sn-glycerol 3-phosphate + H2O => Glycerol 3-phosphate + H+ + Hexadecenoate (n-C16:1) | periplasm | - | - | -
Phospholipase A2 (phosphatidate, n-C18:1) (periplasm) | H2O + 1,2-dioctadec-11-enoyl-sn-glycerol 3-phosphate => 1-octadec-11-enoyl-sn-glycerol 3-phosphate + H+ + Octadecenoate (n-C18:1) | periplasm | - | WP_022827105.1 | -
Lysophospholipase L1 (2-acylglycerophosphotidate, n-C18:1) (periplasm) | 1-octadec-11-enoyl-sn-glycerol 3-phosphate + H2O => Glycerol 3-phosphate + H+ + Octadecenoate (n-C18:1) | periplasm | - | - | -
Phospholipase A2 (phosphatidylethanolamine, n-C12:0) (periplasm) | H2O + Phosphatidylethanolamine (didodecanoyl, n-C12:0) => 1-Acyl-sn-glycero-3-phosphoethanolamine (n-C12:0) + Dodecanoate (n-C12:0) + H+ | periplasm | - | WP_022827105.1 | -
Lysophospholipase L1 (2-acylglycerophosphoethanolamine, n-C12:0) (periplasm) | 1-Acyl-sn-glycero-3-phosphoethanolamine (n-C12:0) + H2O => Dodecanoate (n-C12:0) + Sn-Glycero-3-phosphoethanolamine + H+ | periplasm | - | - | -
Glycerophosphodiester phosphodiesterase (Glycerophosphoethanolamine) | Sn-Glycero-3-phosphoethanolamine + H2O => Ethanolamine + Glycerol 3-phosphate + H+ | periplasm | 3.1.4.46 | - | -
Phospholipase A2 (phosphatidylethanolamine, n-C14:0) (periplasm) | H2O + Phosphatidylethanolamine (ditetradecanoyl, n-C14:0) => 1-Acyl-sn-glycero-3-phosphoethanolamine (n-C14:0) + H+ + Tetradecanoate (n-C14:0) | periplasm | - | WP_022827105.1 | -
Lysophospholipase L1 (2-acylglycerophosphoethanolamine, n-C14:0) (periplasm) | 1-Acyl-sn-glycero-3-phosphoethanolamine (n-C14:0) + H2O => Sn-Glycero-3-phosphoethanolamine + H+ + Tetradecanoate (n-C14:0) | periplasm | - | - | -
Phospholipase A2 (phosphatidylethanolamine, n-C16:0) (periplasm) | H2O + Phosphatidylethanolamine (dihexadecanoyl, n-C16:0) => 1-Acyl-sn-glycero-3-phosphoethanolamine (n-C16:0) + H+ + Hexadecanoate (n-C16:0) | periplasm | - | WP_022827105.1 | -
Lysophospholipase L1 (2-acylglycerophosphoethanolamine, n-C16:0) (periplasm) | 1-Acyl-sn-glycero-3-phosphoethanolamine (n-C16:0) + H2O => Sn-Glycero-3-phosphoethanolamine + H+ + Hexadecanoate (n-C16:0) | periplasm | - | - | -
Phospholipase A2 (phosphatidylethanolamine, n-C16:1) (periplasm) | H2O + Phosphatidylethanolamine (dihexadec-9enoyl, n-C16:1) => 1-Acyl-sn-glycero-3-phosphoethanolamine (n-C16:1) + H+ + Hexadecenoate (n-C16:1) | periplasm | - | WP_022827105.1 | -
Lysophospholipase L1 (2-acylglycerophosphoethanolamine, n-C16:1) (periplasm) | 1-Acyl-sn-glycero-3-phosphoethanolamine (n-C16:1) + H2O => Sn-Glycero-3-phosphoethanolamine + H+ + Hexadecenoate (n-C16:1) | periplasm | - | - | -
Phospholipase A2 (phosphatidylethanolamine, n-C18:1) (periplasm) | H2O + Phosphatidylethanolamine (dioctadec-11-enoyl, n-C18:1) => 1-Acyl-sn-glycero-3-phosphoethanolamine (n-C18:1) + H+ + Octadecenoate (n-C18:1) | periplasm | - | WP_022827105.1 | -
Lysophospholipase L1 (2-acylglycerophosphoethanolamine, n-C18:1) (periplasm) | 1-Acyl-sn-glycero-3-phosphoethanolamine (n-C18:1) + H2O => Sn-Glycero-3-phosphoethanolamine + H+ + Octadecenoate (n-C18:1) | periplasm | - | - | -

Genes: WP_022827687.1, WP_022828958.1, WP_026718757.1, WP_022828028.1, WP_022828238.1, WP_026718626.1, WP_022826530.1, WP_022828593.1, WP_022827105.1, WP_022828029.1, WP_022829060.1